Glycerophospholipid metabolism - Ferrovum myxofaciens
KEGG pathway fmy00564
Organism: Ferrovum myxofaciens (Prokaryotes > Bacteria > Betaproteobacteria > Ferrovum)
Derived from the reference map by orthology, which does not show that the pathway is active here.
Class: Metabolism > Lipid metabolism

## Phosphatidylethanolamine (PE) biosynthesis, PA => PS => PE (module M00093, complete in this genome)
Step 1: Phosphatidate => CDP-diacylglycerol. CTP + Phosphatidate <=> Diphosphate + CDP-diacylglycerol (R01799, EC 2.7.7.41). Catalysed by phosphatidate cytidylyltransferase: HO273_06855.
Step 2: CDP-diacylglycerol => Phosphatidylserine. CDP-diacylglycerol + L-Serine <=> CMP + Phosphatidylserine (R01800, EC 2.7.8.8). Catalysed by CDP-diacylglycerol---serine O-phosphatidyltransferase: pssA (HO273_03700).
Step 3: Phosphatidylserine => Phosphatidylethanolamine. Phosphatidylserine <=> Phosphatidylethanolamine + CO2 (R02055, EC 4.1.1.65). Catalysed by phosphatidylserine decarboxylase: HO273_03705.

## Further reactions
  1,2-Diacyl-sn-glycerol => Phosphatidate. ATP + 1,2-Diacyl-sn-glycerol <=> ADP + Phosphatidate (R02240, EC 2.7.1.107). Catalysed by diacylglycerol kinase (ATP): HO273_03595, HO273_12265.
  Phosphatidylcholine => Choline phosphate + 1,2-Diacyl-sn-glycerol. Phosphatidylcholine + H2O <=> 1,2-Diacyl-sn-glycerol + Choline phosphate (R01312, EC 3.1.4.3). Catalysed by phospholipase C: HO273_08280.
  sn-Glycerol 3-phosphate <=> Glycerone phosphate. sn-Glycerol 3-phosphate + NAD+ <=> Glycerone phosphate + NADH + H+ (R00842, EC 1.1.1.94). Catalysed by glycerol-3-phosphate dehydrogenase (NAD(P)+): HO273_12350.
  1-Acyl-sn-glycerol 3-phosphate => Phosphatidate. Phosphatidate + CoA <=> 1-Acyl-sn-glycerol 3-phosphate + Acyl-CoA (R02241, EC 2.3.1.51). Catalysed by 1-acyl-sn-glycerol-3-phosphate acyltransferase: HO273_05960, HO273_08255.
  sn-Glycerol 3-phosphate <=> Glycerone phosphate. sn-Glycerol 3-phosphate + NADP+ <=> Glycerone phosphate + NADPH + H+ (R00844, EC 1.1.1.94). Catalysed by glycerol-3-phosphate dehydrogenase (NAD(P)+): HO273_12350.
  sn-Glycerol 3-phosphate <=> Glycerone phosphate. sn-Glycerol 3-phosphate + FAD <=> Glycerone phosphate + FADH2 (R00848, EC 1.1.5.3). Catalysed by glycerol-3-phosphate dehydrogenase subunit C: HO273_07150.
  sn-Glycerol 3-phosphate => 1-Acyl-sn-glycerol 3-phosphate. Acyl phosphate + sn-Glycerol 3-phosphate <=> 1-Acyl-sn-glycerol 3-phosphate + Orthophosphate (R12241, EC 2.3.1.275). Catalysed by acyl phosphate:glycerol-3-phosphate acyltransferase: plsY (HO273_10585).
  Phosphatidylethanolamine => Ethanolamine phosphate + 1,2-Diacyl-sn-glycerol. Phosphatidylethanolamine + H2O <=> 1,2-Diacyl-sn-glycerol + Ethanolamine phosphate (R02052, EC 3.1.4.3). Catalysed by phospholipase C: HO273_08280.
  Phosphatidylglycerophosphate => Phosphatidylglycerol. Phosphatidylglycerophosphate + H2O <=> Phosphatidylglycerol + Orthophosphate (R02029, EC 3.1.3.27). Catalysed by phosphatidylglycerophosphatase A: HO273_06200.
  Phosphatidylglycerol => 1,2-Diacyl-sn-glycerol + 1,2-Diacyl-sn-glycerol. Phosphatidylglycerol + H2O <=> 1,2-Diacyl-sn-glycerol + sn-Glycerol 3-phosphate (R02027, EC 3.1.4.3). Catalysed by phospholipase C: HO273_08280.
  CDP-diacylglycerol + Phosphatidylglycerol => Cardiolipin. Phosphatidylglycerol + CDP-diacylglycerol <=> Cardiolipin + CMP (R02030, EC 2.7.8.41). Catalysed by cardiolipin synthase (CMP-forming): pgsA (HO273_02410).
  Phosphatidylglycerol => Cardiolipin. Phosphatidylglycerol + Phosphatidylethanolamine <=> Cardiolipin + Ethanolamine (R11062, EC 2.7.8.-). Catalysed by cardiolipin synthase C: HO273_04210.

## Modules complete in this genome
  Phosphatidylethanolamine (PE) biosynthesis, PA => PS => PE (M00093)
